Organism: Photobacterium lipolyticum. Proteins placed by automatic annotation (unreviewed entries).

Sub-pathway: menaquinol from 1,4-dihydroxy-2-naphthoate
Step 1 of 2: 1,4-dihydroxy-2-naphthoate polyprenyltransferase (EC 2.5.1.74). Genes: menA (C9I89_11315, A0A2T3MY53)
  an all-trans-polyprenyl diphosphate + 1,4-dihydroxy-2-naphthoate + H(+) = a 2-demethylmenaquinol + CO2 + diphosphate [RHEA:26478]
Step 2 of 2: demethylmenaquinone methyltransferase (EC 2.1.1.163); 2-methoxy-6-polyprenyl-1,4-benzoquinol methylase (EC 2.1.1.201). Genes: ubiE (C9I89_18240, A0A2T3MTZ6)
  a 2-demethylmenaquinol + S-adenosyl-L-methionine = a menaquinol + S-adenosyl-L-homocysteine + H(+) [RHEA:42640]
  a 2-methoxy-6-(all-trans-polyprenyl)benzene-1,4-diol + S-adenosyl-L-methionine = a 5-methoxy-2-methyl-3-(all-trans-polyprenyl)benzene-1,4-diol + S-adenosyl-L-homocysteine + H(+) [RHEA:28286]

Not placed at a step:
Member: o-succinylbenzoate synthase (EC 4.2.1.113). Genes: menC (C9I89_16165, A0A2T3MVE7)
  (1R,6R)-6-hydroxy-2-succinyl-cyclohexa-2,4-diene-1-carboxylate = 2-succinylbenzoate + H2O [RHEA:10196]
Member: isochorismate synthase (EC 5.4.4.2). Genes: menF (C9I89_16150, A0A2T3MVE9)
  chorismate = isochorismate [RHEA:18985]
Member: 2-succinyl-5-enolpyruvyl-6-hydroxy-3-cyclohexene-1-carboxylic-acid synthase (EC 2.2.1.9). Genes: menD (C9I89_16155, A0A2T3MVB9)
  isochorismate + 2-oxoglutarate + H(+) = 5-enolpyruvoyl-6-hydroxy-2-succinyl-cyclohex-3-ene-1-carboxylate + CO2 [RHEA:25593]
Member: 2-succinyl-6-hydroxy-2,4-cyclohexadiene-1-carboxylate synthase (EC 4.2.99.20). Genes: menH (C9I89_16160, A0A2T3MVB5)
  5-enolpyruvoyl-6-hydroxy-2-succinyl-cyclohex-3-ene-1-carboxylate = (1R,6R)-6-hydroxy-2-succinyl-cyclohexa-2,4-diene-1-carboxylate + pyruvate [RHEA:25597]
Member: 1,4-dihydroxy-2-naphthoyl-CoA synthase (EC 4.1.3.36). Genes: menB (C9I89_01420, A0A2T3N4Q4)
  2-succinylbenzoyl-CoA + H(+) = 1,4-dihydroxy-2-naphthoyl-CoA + H2O [RHEA:26562]
Other members. Genes: C9I89_00415 (A0A2T3N430)

Pathway: menaquinone biosynthesis (quinol/quinone metabolism) in Photobacterium lipolyticum.
